EMBL GEMs Rubrimonas cliftonensis DSM 15345: Lysine metabolism
Organism: Rubrimonas cliftonensis DSM 15345
17 reactions and 11 genes.
The model file names no subsystems; reactions are grouped by the subsystem or pathway that their identifiers have in BiGG, VMH, KEGG or MetaCyc, so a group may be only a fragment of its pathway.

- L-Lysine + O2 → CO2 + H+ + H2O + 5-Aminopentanamide in the cytosol. Lysine oxygenase (EC 1.13.12.2), no gene assigned.
- H2O + 5-Aminopentanamide → 5-Aminopentanoate + Ammonia in the cytosol. APENTAMAH (EC 3.5.1.30), encoded by WP_093248488.1.
- 2-Oxoglutarate + 5-Aminopentanoate ⇌ L-Glutamate + 5-Oxopentanoate in the cytosol. 5-aminopentanoate:2-oxoglutarate aminotransferase (EC 2.6.1.48), encoded by WP_093254625.1.
- L-Glutamate + 2 Oxoadipate ⇌ 2-Oxoglutarate + L 2 Aminoadipate in the cytosol. 2 aminoadipate transaminase (EC 2.6.1.39), no gene assigned.
- 2-Oxoglutarate + D-Lysine ⇌ D-Glutamate + 6-Amino-2-oxohexanoate in the cytosol. D Lysine2 oxoglutarate aminotransferase, encoded by WP_093248064.1.
- 6-Amino-2-oxohexanoate ⇌ H2O + Delta1-Piperideine-2-carboxylate in the cytosol. PPD2CSPp spontaneous cyclization reaction, no gene assigned.
- H+ + Nicotinamide adenine dinucleotide phosphate - reduced + Delta1-Piperideine-2-carboxylate → Nicotinamide adenine dinucleotide phosphate + L-Pipecolate in the cytosol. L PipecolateNADP 2 oxidoreductase (EC 1.5.1.21), encoded by WP_093249193.1.
- O2 + L-Pipecolate → H+ + Hydrogen peroxide + 2,3,4,5-Tetrahydropyridine-2-carboxylate in the cytosol. L Pipecolateoxygen 1 6 oxidoreductase (EC 1.5.3.7), no gene assigned.
- H+ + H2O + 2,3,4,5-Tetrahydropyridine-2-carboxylate ⇌ L 2 Aminoadipate 6 semialdehyde in the cytosol. AAPSAS (EC 1.2.1.31, 1.4.1.18), no gene assigned.
- H2O + Nicotinamide adenine dinucleotide + L 2 Aminoadipate 6 semialdehyde → 2 H+ + Nicotinamide adenine dinucleotide - reduced + L 2 Aminoadipate in the cytosol. L-aminoadipate-semialdehyde dehydrogenase (NADH) (EC 1.2.1.31), no gene assigned.
- Pyruvate + D-Lysine ⇌ D-Alanine + 6-Amino-2-oxohexanoate in the cytosol. D Lysinepyruvate aminotransferase, encoded by WP_093248064.1.
- H2O + Nicotinamide adenine dinucleotide + 5-Oxopentanoate → 2 H+ + Nicotinamide adenine dinucleotide - reduced + Glutarate in the cytosol. Glutarate-semialdehyde:NAD+ oxidoreductase (EC 1.2.1.20), encoded by WP_093247648.1 or WP_093249956.1 or WP_093255113.1.
- ATP + Coenzyme A + Glutarate → ADP + Phosphate + Glutaryl-CoA in the cytosol. Glutaryl-CoA synthetase (EC 6.2.1.6), encoded by WP_093255149.1.
- Flavin adenine dinucleotide oxidized + H+ + Glutaryl-CoA → Crotonoyl-CoA + CO2 + Flavin adenine dinucleotide reduced in the cytosol. Glutaryl-CoA dehydrogenase (citosol) (EC 1.3.99.7), encoded by WP_093252574.1.
- L-Lysine ⇌ D-Lysine in the cytosol. Lysine racemase (EC 5.1.1.9), no gene assigned.
- H+ + 2 Oxoadipate + Lipoamide → CO2 + S-Glutaryldihydrolipoamide in the cytosol. 2 Oxoadipatelipoamde 2 oxidoreductase decarboxylating and acceptor succinylating (EC 1.2.4.2), encoded by WP_093255153.1.
- Coenzyme A + S-Glutaryldihydrolipoamide → Dihydrolipoamide + Glutaryl-CoA in the cytosol. Glutaryl CoAdihydrolipoamide S succinyltransferase (EC 2.3.1.61), encoded by WP_093255152.1.

Genes: WP_093249193.1, WP_093248488.1, WP_093254625.1, WP_093248064.1, WP_093255149.1, WP_093255152.1, WP_093252574.1, WP_093255153.1, WP_093247648.1, WP_093249956.1, WP_093255113.1